Organism: Zoysia pacifica
Source: PlantRegMap (part 5 of 13)

Genes with the motif in their promoter, continued:
Zpz_sc00443.1.g00310.1.sm.mkhc, Zpz_sc00443.1.g00330.1.am.mk, Zpz_sc00443.1.g00350.1.am.mk, Zpz_sc00443.1.g00360.1.am.mk, Zpz_sc00444.1.g00090.1.am.mk, Zpz_sc00444.1.g00100.1.sm.mk, Zpz_sc00444.1.g00140.1.am.mk, Zpz_sc00444.1.g00150.1.am.mk, Zpz_sc00444.1.g00180.1.am.mk, Zpz_sc00444.1.g00230.1.sm.mkhc, Zpz_sc00444.1.g00240.1.sm.mk, Zpz_sc00444.1.g00260.1.sm.mkhc, Zpz_sc00445.1.g00200.1.sm.mkhc, Zpz_sc00445.1.g00260.1.am.mkhc, Zpz_sc00445.1.g00270.1.am.mk, Zpz_sc00446.1.g00040.1.am.mk, Zpz_sc00446.1.g00070.1.sm.mkhc, Zpz_sc00446.1.g00130.1.sm.mkhc, Zpz_sc00446.1.g00170.1.am.mk, Zpz_sc00447.1.g00030.1.sm.mk, Zpz_sc00448.1.g00040.1.sm.mkhc, Zpz_sc00448.1.g00070.1.am.mk, Zpz_sc00448.1.g00090.1.sm.mkhc, Zpz_sc00448.1.g00100.1.sm.mk, Zpz_sc00448.1.g00140.1.am.mk,
Zpz_sc00448.1.g00200.1.sm.mkhc, Zpz_sc00448.1.g00220.1.sm.mk, Zpz_sc00448.1.g00230.1.sm.mkhc, Zpz_sc00448.1.g00270.1.sm.mkhc, Zpz_sc00448.1.g00320.1.am.mk, Zpz_sc00449.1.g00010.1.am.mk, Zpz_sc00449.1.g00140.1.sm.mk, Zpz_sc00449.1.g00150.1.am.mk, Zpz_sc00450.1.g00050.1.sm.mk, Zpz_sc00451.1.g00140.1.am.mk, Zpz_sc00452.1.g00020.1.sm.mk, Zpz_sc00452.1.g00090.1.am.mk, Zpz_sc00452.1.g00100.1.am.mk, Zpz_sc00452.1.g00180.1.sm.mkhc, Zpz_sc00452.1.g00210.1.sm.mk, Zpz_sc00452.1.g00290.1.sm.mk, Zpz_sc00452.1.g00300.1.sm.mkhc, Zpz_sc00452.1.g00320.1.am.mk, Zpz_sc00453.1.g00090.1.sm.mk, Zpz_sc00453.1.g00120.1.sm.mkhc, Zpz_sc00453.1.g00150.1.sm.mkhc, Zpz_sc00453.1.g00170.1.am.mk, Zpz_sc00453.1.g00180.1.am.mk, Zpz_sc00453.1.g00240.1.sm.mkhc, Zpz_sc00454.1.g00050.1.sm.mk,
Zpz_sc00457.1.g00100.1.am.mk, Zpz_sc00458.1.g00040.1.sm.mkhc, Zpz_sc00458.1.g00160.1.sm.mkhc, Zpz_sc00459.1.g00030.1.sm.mkhc, Zpz_sc00459.1.g00040.1.sm.mkhc, Zpz_sc00459.1.g00060.1.sm.mkhc, Zpz_sc00459.1.g00160.1.sm.mkhc, Zpz_sc00459.1.g00170.1.sm.mkhc, Zpz_sc00459.1.g00190.1.sm.mkhc, Zpz_sc00459.1.g00360.1.sm.mkhc, Zpz_sc00460.1.g00040.1.am.mk, Zpz_sc00460.1.g00140.1.sm.mkhc, Zpz_sc00461.1.g00010.1.am.mk, Zpz_sc00461.1.g00040.1.sm.mkhc, Zpz_sc00461.1.g00090.1.am.mk, Zpz_sc00461.1.g00200.1.am.mk, Zpz_sc00461.1.g00230.1.sm.mkhc, Zpz_sc00461.1.g00240.1.am.mk, Zpz_sc00461.1.g00250.1.am.mkhc, Zpz_sc00461.1.g00300.1.sm.mkhc, Zpz_sc00462.1.g00040.1.am.mkhc, Zpz_sc00462.1.g00100.1.sm.mkhc, Zpz_sc00462.1.g00200.1.am.mk, Zpz_sc00463.1.g00090.1.am.mk, Zpz_sc00463.1.g00100.1.am.mk,
Zpz_sc00463.1.g00120.1.am.mk, Zpz_sc00464.1.g00040.1.sm.mkhc, Zpz_sc00464.1.g00110.1.sm.mkhc, Zpz_sc00464.1.g00120.1.sm.mk, Zpz_sc00464.1.g00210.1.am.mk, Zpz_sc00465.1.g00070.1.sm.mk, Zpz_sc00465.1.g00080.1.sm.mkhc, Zpz_sc00465.1.g00100.1.am.mk, Zpz_sc00465.1.g00110.1.am.mk, Zpz_sc00465.1.g00140.1.sm.mkhc, Zpz_sc00465.1.g00180.1.am.mk, Zpz_sc00465.1.g00200.1.sm.mk, Zpz_sc00465.1.g00210.1.sm.mkhc, Zpz_sc00465.1.g00270.1.sm.mk, Zpz_sc00466.1.g00030.1.am.mk, Zpz_sc00466.1.g00040.1.es.mkhc, Zpz_sc00466.1.g00060.1.sm.mkhc, Zpz_sc00466.1.g00120.1.sm.mk, Zpz_sc00466.1.g00130.1.sm.mk, Zpz_sc00466.1.g00190.1.sm.mkhc, Zpz_sc00467.1.g00060.1.am.mk, Zpz_sc00467.1.g00100.1.sm.mkhc, Zpz_sc00468.1.g00120.1.sm.mk, Zpz_sc00468.1.g00130.1.am.mkhc, Zpz_sc00468.1.g00160.1.sm.mkhc,
Zpz_sc00468.1.g00210.1.sm.mk, Zpz_sc00469.1.g00020.1.am.mk, Zpz_sc00469.1.g00030.1.am.mk, Zpz_sc00469.1.g00070.1.am.mk, Zpz_sc00470.1.g00110.1.sm.mkhc, Zpz_sc00470.1.g00130.1.am.mkhc, Zpz_sc00470.1.g00140.1.sm.mkhc, Zpz_sc00470.1.g00210.1.sm.mkhc, Zpz_sc00470.1.g00220.1.am.mk, Zpz_sc00470.1.g00290.1.sm.mkhc, Zpz_sc00470.1.g00300.1.am.mkhc, Zpz_sc00470.1.g00330.1.am.mkhc, Zpz_sc00470.1.g00390.1.am.mk, Zpz_sc00470.1.g00420.1.am.mk, Zpz_sc00471.1.g00090.1.sm.mkhc, Zpz_sc00471.1.g00150.1.sm.mk, Zpz_sc00471.1.g00170.1.am.mk, Zpz_sc00471.1.g00180.1.sm.mkhc, Zpz_sc00471.1.g00260.1.am.mkhc, Zpz_sc00471.1.g00290.1.sm.mkhc, Zpz_sc00472.1.g00060.1.am.mkhc, Zpz_sc00472.1.g00110.1.am.mk, Zpz_sc00472.1.g00130.1.sm.mk, Zpz_sc00472.1.g00180.1.sm.mkhc, Zpz_sc00472.1.g00210.1.sm.mkhc,
Zpz_sc00472.1.g00220.1.am.mk, Zpz_sc00472.1.g00270.1.sm.mk, Zpz_sc00472.1.g00360.1.am.mkhc, Zpz_sc00472.1.g00410.1.sm.mk, Zpz_sc00472.1.g00460.1.sm.mk, Zpz_sc00474.1.g00040.1.am.mk, Zpz_sc00475.1.g00030.1.sm.mk, Zpz_sc00475.1.g00140.1.am.mk, Zpz_sc00475.1.g00150.1.sm.mkhc, Zpz_sc00475.1.g00170.1.sm.mk, Zpz_sc00475.1.g00190.1.am.mk, Zpz_sc00475.1.g00200.1.am.mk, Zpz_sc00475.1.g00210.1.sm.mk, Zpz_sc00475.1.g00250.1.am.mk, Zpz_sc00475.1.g00280.1.am.mkhc, Zpz_sc00475.1.g00310.1.am.mk, Zpz_sc00476.1.g00010.1.sm.mkhc, Zpz_sc00476.1.g00020.1.am.mk, Zpz_sc00476.1.g00030.1.am.mk, Zpz_sc00476.1.g00130.1.sm.mk, Zpz_sc00476.1.g00230.1.sm.mkhc, Zpz_sc00476.1.g00280.1.am.mkhc, Zpz_sc00476.1.g00290.1.am.mk, Zpz_sc00476.1.g00300.1.am.mk, Zpz_sc00476.1.g00340.1.sm.mk,
Zpz_sc00476.1.g00350.1.sm.mk, Zpz_sc00476.1.g00360.1.sm.mkhc, Zpz_sc00477.1.g00030.1.am.mkhc, Zpz_sc00477.1.g00050.1.am.mk, Zpz_sc00477.1.g00120.1.am.mk, Zpz_sc00477.1.g00130.1.sm.mk, Zpz_sc00478.1.g00010.1.am.mkhc, Zpz_sc00478.1.g00100.1.am.mk, Zpz_sc00479.1.g00010.1.sm.mk, Zpz_sc00480.1.g00010.1.am.mk, Zpz_sc00480.1.g00020.1.sm.mkhc, Zpz_sc00480.1.g00050.1.am.mk, Zpz_sc00480.1.g00150.1.am.mk, Zpz_sc00480.1.g00180.1.am.mk, Zpz_sc00480.1.g00190.1.am.mk, Zpz_sc00480.1.g00200.1.am.mk, Zpz_sc00481.1.g00090.1.sm.mk, Zpz_sc00481.1.g00120.1.am.mk, Zpz_sc00481.1.g00130.1.sm.mk, Zpz_sc00481.1.g00160.1.sm.mkhc, Zpz_sc00481.1.g00170.1.sm.mkhc, Zpz_sc00481.1.g00240.1.am.mk, Zpz_sc00481.1.g00280.1.sm.mk, Zpz_sc00481.1.g00290.1.es.mkhc, Zpz_sc00481.1.g00330.1.sm.mk,
Zpz_sc00482.1.g00010.1.am.mk, Zpz_sc00482.1.g00030.1.am.mk, Zpz_sc00482.1.g00040.1.sm.mkhc, Zpz_sc00482.1.g00120.1.sm.mkhc, Zpz_sc00482.1.g00130.1.am.mk, Zpz_sc00482.1.g00160.1.sm.mkhc, Zpz_sc00482.1.g00170.1.sm.mk, Zpz_sc00482.1.g00200.1.am.mk, Zpz_sc00483.1.g00010.1.sm.mk, Zpz_sc00483.1.g00020.1.sm.mk, Zpz_sc00483.1.g00030.1.sm.mk, Zpz_sc00483.1.g00040.1.sm.mkhc, Zpz_sc00483.1.g00110.1.sm.mk, Zpz_sc00483.1.g00160.1.sm.mk, Zpz_sc00483.1.g00170.1.am.mkhc, Zpz_sc00483.1.g00240.1.sm.mkhc, Zpz_sc00483.1.g00380.1.am.mkhc, Zpz_sc00483.1.g00410.1.sm.mkhc, Zpz_sc00483.1.g00450.1.sm.mkhc, Zpz_sc00484.1.g00010.1.am.mk, Zpz_sc00484.1.g00060.1.sm.mk, Zpz_sc00484.1.g00090.1.am.mk, Zpz_sc00484.1.g00100.1.sm.mkhc, Zpz_sc00484.1.g00110.1.sm.mk, Zpz_sc00485.1.g00010.1.am.mk,
Zpz_sc00485.1.g00020.1.sm.mkhc, Zpz_sc00485.1.g00030.1.am.mk, Zpz_sc00485.1.g00040.1.sm.mk, Zpz_sc00485.1.g00050.1.sm.mkhc, Zpz_sc00485.1.g00070.1.am.mk, Zpz_sc00485.1.g00170.1.sm.mkhc, Zpz_sc00485.1.g00280.1.sm.mk, Zpz_sc00485.1.g00290.1.sm.mk, Zpz_sc00485.1.g00300.1.sm.mkhc, Zpz_sc00485.1.g00310.1.sm.mk, Zpz_sc00486.1.g00060.1.sm.mk, Zpz_sc00486.1.g00110.1.sm.mkhc, Zpz_sc00486.1.g00130.1.sm.mk, Zpz_sc00486.1.g00210.1.sm.mkhc, Zpz_sc00486.1.g00230.1.am.mkhc, Zpz_sc00486.1.g00240.1.am.mk, Zpz_sc00486.1.g00260.1.sm.mk, Zpz_sc00486.1.g00270.1.sm.mkhc, Zpz_sc00486.1.g00280.1.sm.mkhc, Zpz_sc00486.1.g00290.1.sm.mkhc, Zpz_sc00486.1.g00300.1.am.mk, Zpz_sc00487.1.g00070.1.am.mk, Zpz_sc00488.1.g00050.1.sm.mk, Zpz_sc00488.1.g00090.1.am.mk, Zpz_sc00490.1.g00010.1.am.mk,
Zpz_sc00490.1.g00040.1.am.mk, Zpz_sc00490.1.g00100.1.sm.mk, Zpz_sc00490.1.g00110.1.sm.mkhc, Zpz_sc00490.1.g00140.1.am.mk, Zpz_sc00491.1.g00170.1.sm.mkhc, Zpz_sc00491.1.g00210.1.am.mk, Zpz_sc00491.1.g00240.1.am.mk, Zpz_sc00491.1.g00280.1.sm.mkhc, Zpz_sc00491.1.g00300.1.sm.mkhc, Zpz_sc00491.1.g00330.1.sm.mkhc, Zpz_sc00491.1.g00350.1.sm.mk, Zpz_sc00492.1.g00010.1.sm.mkhc, Zpz_sc00492.1.g00130.1.sm.mk, Zpz_sc00492.1.g00160.1.sm.mk, Zpz_sc00492.1.g00170.1.am.mk, Zpz_sc00493.1.g00020.1.sm.mkhc, Zpz_sc00493.1.g00050.1.am.mk, Zpz_sc00495.1.g00040.1.am.mk, Zpz_sc00495.1.g00150.1.am.mkhc, Zpz_sc00495.1.g00210.1.am.mk, Zpz_sc00495.1.g00220.1.sm.mkhc, Zpz_sc00495.1.g00250.1.am.mk, Zpz_sc00495.1.g00400.1.sm.mkhc, Zpz_sc00496.1.g00060.1.sm.mk, Zpz_sc00496.1.g00080.1.am.mk,
Zpz_sc00496.1.g00140.1.sm.mkhc, Zpz_sc00496.1.g00190.1.am.mk, Zpz_sc00496.1.g00210.1.sm.mk, Zpz_sc00497.1.g00080.1.sm.mkhc, Zpz_sc00497.1.g00100.1.am.mk, Zpz_sc00497.1.g00140.1.sm.mkhc, Zpz_sc00497.1.g00170.1.am.mk, Zpz_sc00497.1.g00230.1.sm.mkhc, Zpz_sc00497.1.g00240.1.am.mk, Zpz_sc00497.1.g00250.1.sm.mk, Zpz_sc00497.1.g00300.1.sm.mkhc, Zpz_sc00498.1.g00040.1.sm.mk, Zpz_sc00498.1.g00060.1.am.mk, Zpz_sc00498.1.g00080.1.am.mkhc, Zpz_sc00499.1.g00050.1.am.mk, Zpz_sc00499.1.g00060.1.am.mk, Zpz_sc00499.1.g00100.1.sm.mk, Zpz_sc00499.1.g00140.1.am.mk, Zpz_sc00499.1.g00150.1.sm.mk, Zpz_sc00499.1.g00240.1.sm.mkhc, Zpz_sc00499.1.g00250.1.am.mkhc, Zpz_sc00499.1.g00260.1.am.mk, Zpz_sc00499.1.g00280.1.am.mk, Zpz_sc00500.1.g00050.1.am.mk, Zpz_sc00501.1.g00100.1.sm.mkhc,
Zpz_sc00501.1.g00120.1.am.mk, Zpz_sc00501.1.g00150.1.sm.mk, Zpz_sc00501.1.g00160.1.am.mkhc, Zpz_sc00501.1.g00170.1.am.mk, Zpz_sc00501.1.g00260.1.am.mk, Zpz_sc00501.1.g00270.1.sm.mkhc, Zpz_sc00501.1.g00360.1.sm.mk, Zpz_sc00502.1.g00040.1.am.mk, Zpz_sc00502.1.g00050.1.sm.mk, Zpz_sc00502.1.g00090.1.am.mk, Zpz_sc00503.1.g00020.1.sm.mkhc, Zpz_sc00503.1.g00080.1.sm.mkhc, Zpz_sc00504.1.g00050.1.am.mk, Zpz_sc00505.1.g00050.1.sm.mkhc, Zpz_sc00505.1.g00070.1.am.mk, Zpz_sc00505.1.g00090.1.sm.mkhc, Zpz_sc00505.1.g00110.1.am.mk, Zpz_sc00505.1.g00200.1.sm.mk, Zpz_sc00506.1.g00080.1.am.mkhc, Zpz_sc00506.1.g00090.1.am.mk, Zpz_sc00506.1.g00100.1.am.mk, Zpz_sc00506.1.g00130.1.sm.mkhc, Zpz_sc00506.1.g00140.1.sm.mkhc, Zpz_sc00506.1.g00150.1.sm.mkhc, Zpz_sc00506.1.g00170.1.am.mk,
Zpz_sc00506.1.g00180.1.sm.mk, Zpz_sc00508.1.g00020.1.sm.mk, Zpz_sc00509.1.g00140.1.am.mk, Zpz_sc00509.1.g00160.1.sm.mkhc, Zpz_sc00509.1.g00230.1.am.mk, Zpz_sc00509.1.g00260.1.sm.mkhc, Zpz_sc00509.1.g00280.1.sm.mkhc, Zpz_sc00509.1.g00290.1.sm.mkhc, Zpz_sc00510.1.g00030.1.sm.mkhc, Zpz_sc00510.1.g00090.1.am.mkhc, Zpz_sc00510.1.g00110.1.am.mkhc, Zpz_sc00510.1.g00170.1.sm.mk, Zpz_sc00511.1.g00020.1.sm.mk, Zpz_sc00511.1.g00050.1.sm.mk, Zpz_sc00511.1.g00190.1.am.mk, Zpz_sc00511.1.g00250.1.am.mk, Zpz_sc00511.1.g00330.1.es.mkhc, Zpz_sc00511.1.g00340.1.sm.mkhc, Zpz_sc00512.1.g00210.1.am.mk, Zpz_sc00513.1.g00060.1.sm.mk, Zpz_sc00513.1.g00130.1.sm.mk, Zpz_sc00514.1.g00030.1.am.mk, Zpz_sc00514.1.g00080.1.am.mk, Zpz_sc00514.1.g00100.1.sm.mk, Zpz_sc00514.1.g00130.1.sm.mk,
Zpz_sc00514.1.g00260.1.sm.mk, Zpz_sc00515.1.g00120.1.sm.mkhc, Zpz_sc00515.1.g00130.1.am.mk, Zpz_sc00515.1.g00140.1.am.mkhc, Zpz_sc00516.1.g00050.1.am.mkhc, Zpz_sc00516.1.g00100.1.sm.mkhc, Zpz_sc00517.1.g00040.1.am.mk, Zpz_sc00517.1.g00080.1.am.mk, Zpz_sc00517.1.g00130.1.am.mk, Zpz_sc00517.1.g00140.1.sm.mk, Zpz_sc00517.1.g00160.1.sm.mkhc, Zpz_sc00517.1.g00260.1.sm.mkhc, Zpz_sc00517.1.g00290.1.sm.mkhc, Zpz_sc00517.1.g00370.1.sm.mk, Zpz_sc00517.1.g00380.1.sm.mk, Zpz_sc00518.1.g00050.1.am.mk, Zpz_sc00518.1.g00060.1.sm.mkhc, Zpz_sc00518.1.g00080.1.sm.mkhc, Zpz_sc00518.1.g00130.1.sm.mkhc, Zpz_sc00518.1.g00180.1.am.mk, Zpz_sc00518.1.g00240.1.sm.mk, Zpz_sc00518.1.g00280.1.sm.mkhc, Zpz_sc00518.1.g00290.1.sm.mkhc, Zpz_sc00519.1.g00070.1.am.mkhc, Zpz_sc00520.1.g00200.1.sm.mk,
Zpz_sc00521.1.g00120.1.am.mk, Zpz_sc00521.1.g00130.1.sm.mk, Zpz_sc00521.1.g00140.1.sm.mk, Zpz_sc00521.1.g00200.1.sm.mkhc, Zpz_sc00521.1.g00250.1.am.mk, Zpz_sc00521.1.g00260.1.am.mkhc, Zpz_sc00521.1.g00270.1.sm.mkhc, Zpz_sc00521.1.g00280.1.sm.mkhc, Zpz_sc00521.1.g00380.1.sm.mkhc, Zpz_sc00521.1.g00400.1.sm.mk, Zpz_sc00522.1.g00010.1.am.mk, Zpz_sc00522.1.g00020.1.sm.mk, Zpz_sc00522.1.g00030.1.sm.mkhc, Zpz_sc00522.1.g00040.1.sm.mk, Zpz_sc00522.1.g00180.1.am.mk, Zpz_sc00522.1.g00210.1.sm.mkhc, Zpz_sc00522.1.g00240.1.sm.mk, Zpz_sc00523.1.g00010.1.sm.mk, Zpz_sc00523.1.g00070.1.am.mk, Zpz_sc00523.1.g00120.1.am.mk, Zpz_sc00523.1.g00140.1.am.mk, Zpz_sc00523.1.g00170.1.sm.mkhc, Zpz_sc00523.1.g00180.1.sm.mk, Zpz_sc00523.1.g00240.1.am.mkhc, Zpz_sc00523.1.g00270.1.sm.mk,
Zpz_sc00523.1.g00290.1.sm.mkhc, Zpz_sc00524.1.g00040.1.sm.mkhc, Zpz_sc00524.1.g00090.1.sm.mkhc, Zpz_sc00524.1.g00140.1.am.mkhc, Zpz_sc00524.1.g00160.1.sm.mk, Zpz_sc00524.1.g00190.1.sm.mkhc, Zpz_sc00524.1.g00220.1.am.mk, Zpz_sc00525.1.g00020.1.sm.mkhc, Zpz_sc00525.1.g00080.1.am.mk, Zpz_sc00525.1.g00100.1.sm.mkhc, Zpz_sc00526.1.g00140.1.am.mk, Zpz_sc00526.1.g00150.1.sm.mkhc, Zpz_sc00526.1.g00170.1.am.mk, Zpz_sc00526.1.g00240.1.am.mk, Zpz_sc00526.1.g00250.1.am.mk, Zpz_sc00526.1.g00280.1.sm.mk, Zpz_sc00527.1.g00100.1.am.mkhc, Zpz_sc00527.1.g00230.1.sm.mk, Zpz_sc00527.1.g00320.1.sm.mk, Zpz_sc00528.1.g00020.1.am.mk, Zpz_sc00528.1.g00080.1.am.mk, Zpz_sc00528.1.g00150.1.sm.mk, Zpz_sc00528.1.g00160.1.am.mk, Zpz_sc00529.1.g00010.1.sm.mk, Zpz_sc00529.1.g00170.1.am.mk,
Zpz_sc00529.1.g00190.1.sm.mkhc, Zpz_sc00529.1.g00210.1.sm.mk, Zpz_sc00529.1.g00260.1.am.mk, Zpz_sc00529.1.g00270.1.sm.mk, Zpz_sc00529.1.g00290.1.sm.mkhc, Zpz_sc00529.1.g00300.1.sm.mk, Zpz_sc00530.1.g00180.1.sm.mk, Zpz_sc00530.1.g00230.1.sm.mkhc, Zpz_sc00530.1.g00270.1.am.mkhc, Zpz_sc00530.1.g00320.1.sm.mk, Zpz_sc00530.1.g00330.1.sm.mkhc, Zpz_sc00531.1.g00140.1.am.mk, Zpz_sc00531.1.g00180.1.sm.mk, Zpz_sc00531.1.g00200.1.sm.mkhc, Zpz_sc00531.1.g00240.1.am.mk, Zpz_sc00531.1.g00250.1.sm.mk, Zpz_sc00532.1.g00100.1.sm.mkhc, Zpz_sc00532.1.g00120.1.sm.mk, Zpz_sc00532.1.g00130.1.am.mk, Zpz_sc00532.1.g00170.1.am.mk, Zpz_sc00532.1.g00180.1.sm.mkhc, Zpz_sc00532.1.g00230.1.sm.mkhc, Zpz_sc00532.1.g00240.1.sm.mk, Zpz_sc00532.1.g00260.1.sm.mk, Zpz_sc00532.1.g00280.1.sm.mkhc,
Zpz_sc00532.1.g00400.1.sm.mk, Zpz_sc00533.1.g00080.1.am.mkhc, Zpz_sc00533.1.g00110.1.am.mk, Zpz_sc00533.1.g00120.1.am.mk, Zpz_sc00533.1.g00140.1.sm.mkhc, Zpz_sc00533.1.g00240.1.sm.mkhc, Zpz_sc00533.1.g00270.1.sm.mkhc, Zpz_sc00533.1.g00290.1.am.mk, Zpz_sc00533.1.g00310.1.sm.mkhc, Zpz_sc00533.1.g00320.1.am.mk, Zpz_sc00533.1.g00330.1.am.mk, Zpz_sc00533.1.g00340.1.am.mk, Zpz_sc00534.1.g00120.1.sm.mkhc, Zpz_sc00534.1.g00140.1.am.mk, Zpz_sc00534.1.g00170.1.sm.mkhc, Zpz_sc00534.1.g00230.1.sm.mk, Zpz_sc00535.1.g00150.1.sm.mk, Zpz_sc00535.1.g00190.1.sm.mkhc, Zpz_sc00535.1.g00220.1.am.mk, Zpz_sc00535.1.g00280.1.am.mk, Zpz_sc00535.1.g00380.1.sm.mk, Zpz_sc00535.1.g00430.1.sm.mkhc, Zpz_sc00536.1.g00060.1.sm.mkhc, Zpz_sc00537.1.g00040.1.sm.mk, Zpz_sc00537.1.g00100.1.am.mk,
Zpz_sc00537.1.g00130.1.am.mk, Zpz_sc00537.1.g00160.1.sm.mkhc, Zpz_sc00537.1.g00180.1.sm.mkhc, Zpz_sc00537.1.g00200.1.am.mk, Zpz_sc00537.1.g00220.1.am.mkhc, Zpz_sc00538.1.g00040.1.am.mk, Zpz_sc00538.1.g00110.1.sm.mk, Zpz_sc00539.1.g00030.1.am.mk, Zpz_sc00539.1.g00040.1.am.mk, Zpz_sc00539.1.g00060.1.am.mk, Zpz_sc00539.1.g00090.1.sm.mkhc, Zpz_sc00539.1.g00100.1.am.mk, Zpz_sc00539.1.g00120.1.sm.mk, Zpz_sc00539.1.g00130.1.sm.mk, Zpz_sc00539.1.g00290.1.am.mk, Zpz_sc00539.1.g00330.1.am.mk, Zpz_sc00540.1.g00110.1.sm.mk, Zpz_sc00541.1.g00030.1.am.mk, Zpz_sc00541.1.g00100.1.sm.mkhc, Zpz_sc00542.1.g00050.1.am.mk, Zpz_sc00543.1.g00050.1.sm.mkhc, Zpz_sc00543.1.g00130.1.am.mk, Zpz_sc00543.1.g00140.1.am.mk, Zpz_sc00544.1.g00030.1.am.mk, Zpz_sc00544.1.g00060.1.sm.mkhc,
Zpz_sc00544.1.g00080.1.am.mk, Zpz_sc00544.1.g00100.1.sm.mkhc, Zpz_sc00544.1.g00130.1.sm.mk, Zpz_sc00544.1.g00140.1.am.mk, Zpz_sc00544.1.g00160.1.am.mk, Zpz_sc00544.1.g00170.1.sm.mk, Zpz_sc00544.1.g00180.1.am.mk, Zpz_sc00545.1.g00050.1.sm.mkhc, Zpz_sc00545.1.g00070.1.am.mk, Zpz_sc00545.1.g00090.1.sm.mk, Zpz_sc00545.1.g00110.1.sm.mk, Zpz_sc00545.1.g00130.1.sm.mk, Zpz_sc00545.1.g00150.1.am.mkhc, Zpz_sc00546.1.g00020.1.am.mk, Zpz_sc00546.1.g00070.1.am.mk, Zpz_sc00546.1.g00100.1.sm.mk, Zpz_sc00546.1.g00170.1.am.mk, Zpz_sc00546.1.g00300.1.sm.mkhc, Zpz_sc00546.1.g00310.1.sm.mk, Zpz_sc00547.1.g00020.1.am.mk, Zpz_sc00547.1.g00030.1.am.mk, Zpz_sc00547.1.g00050.1.sm.mk, Zpz_sc00547.1.g00070.1.sm.mkhc, Zpz_sc00547.1.g00190.1.sm.mk, Zpz_sc00547.1.g00260.1.am.mk,
Zpz_sc00548.1.g00040.1.sm.mk, Zpz_sc00548.1.g00060.1.sm.mkhc, Zpz_sc00548.1.g00130.1.sm.mkhc, Zpz_sc00548.1.g00270.1.am.mk, Zpz_sc00549.1.g00110.1.am.mk, Zpz_sc00550.1.g00140.1.sm.mkhc, Zpz_sc00550.1.g00160.1.sm.mk, Zpz_sc00550.1.g00220.1.am.mkhc, Zpz_sc00550.1.g00370.1.sm.mk, Zpz_sc00550.1.g00380.1.am.mkhc, Zpz_sc00551.1.g00080.1.sm.mkhc, Zpz_sc00552.1.g00070.1.am.mkhc, Zpz_sc00552.1.g00100.1.sm.mk, Zpz_sc00552.1.g00110.1.sm.mkhc, Zpz_sc00553.1.g00120.1.am.mk, Zpz_sc00553.1.g00130.1.am.mk, Zpz_sc00553.1.g00140.1.sm.mkhc, Zpz_sc00553.1.g00150.1.am.mk, Zpz_sc00553.1.g00160.1.sm.mkhc, Zpz_sc00553.1.g00250.1.sm.mk, Zpz_sc00553.1.g00300.1.sm.mkhc, Zpz_sc00553.1.g00340.1.am.mk, Zpz_sc00554.1.g00100.1.am.mk, Zpz_sc00554.1.g00120.1.sm.mkhc, Zpz_sc00554.1.g00170.1.sm.mkhc,
Zpz_sc00555.1.g00040.1.am.mk, Zpz_sc00555.1.g00050.1.am.mk, Zpz_sc00555.1.g00090.1.sm.mkhc, Zpz_sc00555.1.g00100.1.sm.mkhc, Zpz_sc00555.1.g00120.1.am.mkhc, Zpz_sc00555.1.g00160.1.am.mk, Zpz_sc00555.1.g00200.1.sm.mkhc, Zpz_sc00556.1.g00010.1.am.mk, Zpz_sc00556.1.g00030.1.sm.mk, Zpz_sc00556.1.g00050.1.sm.mkhc, Zpz_sc00556.1.g00080.1.sm.mkhc, Zpz_sc00556.1.g00170.1.sm.mk, Zpz_sc00556.1.g00180.1.sm.mk, Zpz_sc00556.1.g00190.1.sm.mkhc, Zpz_sc00556.1.g00210.1.am.mk, Zpz_sc00556.1.g00230.1.am.mkhc, Zpz_sc00556.1.g00300.1.am.mk, Zpz_sc00557.1.g00080.1.sm.mkhc, Zpz_sc00557.1.g00090.1.am.mk, Zpz_sc00557.1.g00210.1.am.mk, Zpz_sc00557.1.g00220.1.am.mk, Zpz_sc00557.1.g00320.1.sm.mk, Zpz_sc00558.1.g00070.1.am.mk, Zpz_sc00558.1.g00100.1.am.mk, Zpz_sc00558.1.g00130.1.am.mk,
Zpz_sc00558.1.g00140.1.am.mk, Zpz_sc00559.1.g00110.1.sm.mk, Zpz_sc00559.1.g00150.1.am.mk, Zpz_sc00559.1.g00180.1.sm.mkhc, Zpz_sc00559.1.g00190.1.sm.mkhc, Zpz_sc00559.1.g00210.1.am.mk, Zpz_sc00559.1.g00230.1.sm.mk, Zpz_sc00559.1.g00240.1.am.mk, Zpz_sc00559.1.g00270.1.am.mk, Zpz_sc00560.1.g00140.1.am.mk, Zpz_sc00560.1.g00150.1.sm.mk, Zpz_sc00560.1.g00170.1.am.mk, Zpz_sc00560.1.g00290.1.sm.mk, Zpz_sc00561.1.g00020.1.am.mk, Zpz_sc00561.1.g00060.1.sm.mk, Zpz_sc00562.1.g00030.1.sm.mk, Zpz_sc00562.1.g00060.1.sm.mkhc, Zpz_sc00562.1.g00130.1.am.mk, Zpz_sc00562.1.g00220.1.sm.mkhc, Zpz_sc00562.1.g00230.1.sm.mkhc, Zpz_sc00563.1.g00030.1.am.mk, Zpz_sc00563.1.g00070.1.am.mk, Zpz_sc00563.1.g00110.1.am.mk, Zpz_sc00563.1.g00170.1.am.mk, Zpz_sc00563.1.g00180.1.sm.mkhc,
Zpz_sc00563.1.g00190.1.sm.mkhc, Zpz_sc00563.1.g00220.1.sm.mkhc, Zpz_sc00563.1.g00300.1.sm.mkhc, Zpz_sc00564.1.g00030.1.sm.mkhc, Zpz_sc00564.1.g00070.1.sm.mk, Zpz_sc00564.1.g00080.1.am.mk, Zpz_sc00564.1.g00120.1.am.mk, Zpz_sc00564.1.g00150.1.am.mkhc, Zpz_sc00564.1.g00170.1.es.mkhc, Zpz_sc00564.1.g00330.1.sm.mk, Zpz_sc00565.1.g00040.1.sm.mkhc, Zpz_sc00565.1.g00110.1.am.mk, Zpz_sc00565.1.g00140.1.am.mkhc, Zpz_sc00565.1.g00190.1.sm.mkhc, Zpz_sc00565.1.g00200.1.am.mk, Zpz_sc00565.1.g00250.1.sm.mkhc, Zpz_sc00565.1.g00260.1.sm.mk, Zpz_sc00565.1.g00290.1.sm.mk, Zpz_sc00565.1.g00320.1.am.mk, Zpz_sc00565.1.g00350.1.am.mk, Zpz_sc00565.1.g00360.1.sm.mk, Zpz_sc00565.1.g00430.1.am.mk, Zpz_sc00565.1.g00440.1.am.mk, Zpz_sc00566.1.g00040.1.am.mk, Zpz_sc00566.1.g00050.1.sm.mkhc,
Zpz_sc00567.1.g00140.1.sm.mkhc, Zpz_sc00567.1.g00180.1.am.mk, Zpz_sc00567.1.g00190.1.sm.mk, Zpz_sc00569.1.g00080.1.am.mk, Zpz_sc00569.1.g00100.1.sm.mk, Zpz_sc00569.1.g00150.1.sm.mkhc, Zpz_sc00569.1.g00170.1.am.mk, Zpz_sc00569.1.g00200.1.sm.mkhc, Zpz_sc00569.1.g00350.1.am.mk, Zpz_sc00569.1.g00370.1.es.mkhc, Zpz_sc00570.1.g00040.1.sm.mk, Zpz_sc00570.1.g00050.1.am.mk, Zpz_sc00573.1.g00010.1.am.mk, Zpz_sc00573.1.g00050.1.es.mkhc, Zpz_sc00573.1.g00100.1.sm.mk, Zpz_sc00574.1.g00030.1.sm.mk, Zpz_sc00575.1.g00050.1.am.mk, Zpz_sc00576.1.g00050.1.sm.mkhc, Zpz_sc00576.1.g00060.1.sm.mkhc, Zpz_sc00576.1.g00130.1.am.mkhc, Zpz_sc00576.1.g00140.1.sm.mkhc, Zpz_sc00576.1.g00160.1.sm.mkhc, Zpz_sc00576.1.g00170.1.sm.mk, Zpz_sc00576.1.g00180.1.sm.mkhc, Zpz_sc00576.1.g00300.1.sm.mkhc,
Zpz_sc00577.1.g00100.1.am.mk, Zpz_sc00578.1.g00020.1.sm.mk, Zpz_sc00578.1.g00060.1.sm.mkhc, Zpz_sc00578.1.g00100.1.sm.mk, Zpz_sc00578.1.g00130.1.am.mk, Zpz_sc00578.1.g00220.1.am.mk, Zpz_sc00578.1.g00270.1.sm.mkhc, Zpz_sc00579.1.g00040.1.sm.mk, Zpz_sc00579.1.g00110.1.sm.mk, Zpz_sc00579.1.g00130.1.sm.mkhc, Zpz_sc00579.1.g00140.1.sm.mkhc, Zpz_sc00579.1.g00210.1.am.mk, Zpz_sc00579.1.g00220.1.sm.mk, Zpz_sc00579.1.g00260.1.am.mk, Zpz_sc00579.1.g00300.1.am.mk, Zpz_sc00579.1.g00320.1.am.mkhc, Zpz_sc00579.1.g00340.1.am.mk, Zpz_sc00579.1.g00400.1.sm.mk, Zpz_sc00580.1.g00070.1.am.mk, Zpz_sc00580.1.g00100.1.sm.mkhc, Zpz_sc00580.1.g00130.1.sm.mk, Zpz_sc00580.1.g00160.1.am.mkhc, Zpz_sc00580.1.g00260.1.sm.mkhc, Zpz_sc00580.1.g00270.1.sm.mk, Zpz_sc00581.1.g00030.1.sm.mkhc,
Zpz_sc00581.1.g00040.1.am.mk, Zpz_sc00581.1.g00050.1.am.mk, Zpz_sc00581.1.g00090.1.am.mk, Zpz_sc00581.1.g00130.1.am.mk, Zpz_sc00581.1.g00180.1.sm.mkhc, Zpz_sc00581.1.g00190.1.am.mk, Zpz_sc00581.1.g00200.1.sm.mkhc, Zpz_sc00581.1.g00210.1.sm.mk, Zpz_sc00582.1.g00030.1.am.mk, Zpz_sc00582.1.g00040.1.sm.mkhc, Zpz_sc00582.1.g00050.1.sm.mkhc, Zpz_sc00582.1.g00060.1.sm.mk, Zpz_sc00583.1.g00090.1.am.mk, Zpz_sc00584.1.g00050.1.sm.mkhc, Zpz_sc00584.1.g00120.1.sm.mk, Zpz_sc00584.1.g00140.1.sm.mkhc, Zpz_sc00585.1.g00070.1.am.mk, Zpz_sc00585.1.g00100.1.es.mkhc, Zpz_sc00585.1.g00150.1.am.mk, Zpz_sc00585.1.g00210.1.am.mk, Zpz_sc00585.1.g00230.1.sm.mk, Zpz_sc00585.1.g00240.1.sm.mk, Zpz_sc00585.1.g00270.1.sm.mkhc, Zpz_sc00586.1.g00010.1.sm.mk, Zpz_sc00586.1.g00030.1.sm.mkhc,
Zpz_sc00586.1.g00070.1.sm.mkhc, Zpz_sc00586.1.g00090.1.am.mk, Zpz_sc00586.1.g00130.1.am.mk, Zpz_sc00586.1.g00170.1.am.mkhc, Zpz_sc00586.1.g00230.1.sm.mkhc, Zpz_sc00586.1.g00250.1.sm.mk, Zpz_sc00586.1.g00260.1.sm.mk, Zpz_sc00586.1.g00270.1.am.mkhc, Zpz_sc00586.1.g00290.1.am.mk, Zpz_sc00586.1.g00360.1.sm.mkhc, Zpz_sc00587.1.g00030.1.sm.mk, Zpz_sc00587.1.g00060.1.sm.mk, Zpz_sc00587.1.g00150.1.am.mkhc, Zpz_sc00587.1.g00180.1.am.mk, Zpz_sc00587.1.g00210.1.sm.mk, Zpz_sc00587.1.g00220.1.am.mk, Zpz_sc00588.1.g00010.1.am.mk, Zpz_sc00588.1.g00060.1.sm.mk, Zpz_sc00588.1.g00110.1.sm.mkhc, Zpz_sc00588.1.g00130.1.am.mk, Zpz_sc00588.1.g00160.1.sm.mkhc, Zpz_sc00588.1.g00180.1.am.mk, Zpz_sc00588.1.g00370.1.sm.mkhc, Zpz_sc00589.1.g00020.1.sm.mkhc, Zpz_sc00589.1.g00070.1.am.mk,
Zpz_sc00589.1.g00080.1.am.mk, Zpz_sc00589.1.g00110.1.am.mkhc, Zpz_sc00589.1.g00120.1.es.mkhc, Zpz_sc00589.1.g00130.1.sm.mkhc, Zpz_sc00589.1.g00160.1.am.mkhc, Zpz_sc00589.1.g00220.1.am.mkhc, Zpz_sc00590.1.g00110.1.sm.mkhc, Zpz_sc00590.1.g00170.1.es.mkhc, Zpz_sc00591.1.g00020.1.sm.mkhc, Zpz_sc00591.1.g00030.1.sm.mk, Zpz_sc00591.1.g00210.1.sm.mkhc, Zpz_sc00591.1.g00220.1.am.mkhc, Zpz_sc00592.1.g00080.1.sm.mkhc, Zpz_sc00592.1.g00140.1.am.mk, Zpz_sc00592.1.g00150.1.sm.mkhc, Zpz_sc00592.1.g00160.1.es.mkhc, Zpz_sc00592.1.g00170.1.sm.mk, Zpz_sc00592.1.g00180.1.sm.mk, Zpz_sc00592.1.g00200.1.sm.mkhc, Zpz_sc00592.1.g00230.1.sm.mk, Zpz_sc00592.1.g00240.1.sm.mk, Zpz_sc00593.1.g00090.1.sm.mk, Zpz_sc00593.1.g00110.1.am.mk, Zpz_sc00594.1.g00070.1.am.mk, Zpz_sc00595.1.g00160.1.sm.mk,
Zpz_sc00595.1.g00290.1.sm.mk, Zpz_sc00595.1.g00310.1.am.mk, Zpz_sc00595.1.g00320.1.am.mk, Zpz_sc00595.1.g00330.1.sm.mk, Zpz_sc00596.1.g00060.1.am.mk, Zpz_sc00596.1.g00070.1.am.mk, Zpz_sc00596.1.g00090.1.am.mk, Zpz_sc00596.1.g00150.1.sm.mkhc, Zpz_sc00596.1.g00180.1.sm.mkhc, Zpz_sc00596.1.g00290.1.sm.mkhc, Zpz_sc00596.1.g00300.1.am.mk, Zpz_sc00597.1.g00040.1.sm.mk, Zpz_sc00597.1.g00080.1.am.mk, Zpz_sc00597.1.g00170.1.am.mk, Zpz_sc00598.1.g00110.1.sm.mk, Zpz_sc00598.1.g00120.1.sm.mk, Zpz_sc00598.1.g00130.1.sm.mkhc, Zpz_sc00598.1.g00250.1.sm.mkhc, Zpz_sc00598.1.g00260.1.sm.mk, Zpz_sc00598.1.g00270.1.sm.mkhc, Zpz_sc00602.1.g00020.1.sm.mkhc, Zpz_sc00603.1.g00030.1.sm.mk, Zpz_sc00603.1.g00060.1.sm.mk, Zpz_sc00603.1.g00080.1.sm.mkhc, Zpz_sc00603.1.g00110.1.am.mk,
Zpz_sc00603.1.g00130.1.am.mk, Zpz_sc00604.1.g00010.1.sm.mk, Zpz_sc00604.1.g00040.1.sm.mk, Zpz_sc00604.1.g00180.1.am.mk, Zpz_sc00605.1.g00020.1.sm.mkhc, Zpz_sc00605.1.g00080.1.am.mk, Zpz_sc00605.1.g00100.1.am.mkhc, Zpz_sc00605.1.g00140.1.sm.mk, Zpz_sc00605.1.g00150.1.am.mk, Zpz_sc00606.1.g00040.1.sm.mk, Zpz_sc00606.1.g00140.1.sm.mkhc, Zpz_sc00606.1.g00150.1.am.mkhc, Zpz_sc00606.1.g00230.1.sm.mkhc, Zpz_sc00606.1.g00290.1.sm.mkhc, Zpz_sc00607.1.g00070.1.sm.mk, Zpz_sc00607.1.g00080.1.sm.mk, Zpz_sc00607.1.g00090.1.sm.mkhc, Zpz_sc00607.1.g00120.1.sm.mkhc, Zpz_sc00607.1.g00220.1.am.mk, Zpz_sc00607.1.g00330.1.es.mkhc, Zpz_sc00608.1.g00020.1.sm.mkhc, Zpz_sc00608.1.g00080.1.sm.mkhc, Zpz_sc00608.1.g00140.1.am.mk, Zpz_sc00608.1.g00150.1.sm.mk, Zpz_sc00608.1.g00170.1.am.mk,
Zpz_sc00608.1.g00190.1.am.mk, Zpz_sc00609.1.g00050.1.sm.mkhc, Zpz_sc00609.1.g00060.1.am.mk, Zpz_sc00609.1.g00260.1.sm.mkhc, Zpz_sc00609.1.g00290.1.am.mk, Zpz_sc00611.1.g00120.1.am.mk, Zpz_sc00613.1.g00060.1.am.mk, Zpz_sc00614.1.g00010.1.am.mk, Zpz_sc00614.1.g00250.1.am.mk, Zpz_sc00615.1.g00030.1.sm.mkhc, Zpz_sc00615.1.g00130.1.am.mk, Zpz_sc00615.1.g00150.1.am.mkhc, Zpz_sc00615.1.g00190.1.sm.mkhc, Zpz_sc00615.1.g00200.1.sm.mk, Zpz_sc00616.1.g00010.1.sm.mk, Zpz_sc00616.1.g00040.1.am.mk, Zpz_sc00616.1.g00060.1.sm.mk, Zpz_sc00617.1.g00030.1.am.mk, Zpz_sc00618.1.g00020.1.am.mk, Zpz_sc00619.1.g00020.1.am.mk, Zpz_sc00619.1.g00030.1.sm.mkhc, Zpz_sc00619.1.g00080.1.am.mk, Zpz_sc00619.1.g00130.1.am.mk, Zpz_sc00620.1.g00020.1.am.mk, Zpz_sc00620.1.g00030.1.am.mk,
Zpz_sc00620.1.g00070.1.am.mk, Zpz_sc00620.1.g00100.1.sm.mk, Zpz_sc00621.1.g00070.1.sm.mkhc, Zpz_sc00621.1.g00160.1.am.mk, Zpz_sc00621.1.g00170.1.sm.mk, Zpz_sc00621.1.g00180.1.sm.mkhc, Zpz_sc00621.1.g00210.1.am.mk, Zpz_sc00622.1.g00090.1.am.mk, Zpz_sc00622.1.g00120.1.sm.mk, Zpz_sc00622.1.g00140.1.sm.mk, Zpz_sc00622.1.g00150.1.sm.mkhc, Zpz_sc00622.1.g00160.1.sm.mkhc, Zpz_sc00623.1.g00120.1.es.mkhc, Zpz_sc00623.1.g00150.1.am.mk, Zpz_sc00626.1.g00150.1.am.mk, Zpz_sc00627.1.g00020.1.am.mk, Zpz_sc00627.1.g00030.1.am.mk, Zpz_sc00627.1.g00280.1.am.mk, Zpz_sc00627.1.g00340.1.sm.mkhc, Zpz_sc00627.1.g00380.1.sm.mkhc, Zpz_sc00627.1.g00410.1.sm.mkhc, Zpz_sc00628.1.g00070.1.am.mk, Zpz_sc00628.1.g00080.1.am.mk, Zpz_sc00628.1.g00120.1.sm.mk, Zpz_sc00628.1.g00160.1.sm.mk,
Zpz_sc00628.1.g00250.1.sm.mkhc, Zpz_sc00628.1.g00300.1.am.mk, Zpz_sc00628.1.g00390.1.am.mk, Zpz_sc00628.1.g00400.1.am.mk, Zpz_sc00629.1.g00050.1.am.mk, Zpz_sc00629.1.g00100.1.am.mk, Zpz_sc00629.1.g00130.1.sm.mkhc, Zpz_sc00630.1.g00050.1.sm.mk, Zpz_sc00631.1.g00010.1.sm.mkhc, Zpz_sc00631.1.g00240.1.sm.mk, Zpz_sc00631.1.g00260.1.sm.mkhc, Zpz_sc00631.1.g00270.1.es.mkhc, Zpz_sc00631.1.g00300.1.sm.mkhc, Zpz_sc00632.1.g00040.1.sm.mk, Zpz_sc00632.1.g00070.1.am.mk, Zpz_sc00632.1.g00160.1.am.mk, Zpz_sc00632.1.g00170.1.am.mk, Zpz_sc00632.1.g00180.1.am.mk, Zpz_sc00632.1.g00310.1.sm.mk, Zpz_sc00632.1.g00320.1.sm.mk, Zpz_sc00632.1.g00380.1.am.mk, Zpz_sc00632.1.g00400.1.am.mk, Zpz_sc00632.1.g00410.1.am.mk, Zpz_sc00633.1.g00090.1.sm.mk, Zpz_sc00633.1.g00200.1.am.mk

Regulon: Zpz_sc00148.1.g00590.1.sm.mk targets
